Pathway: Toxoplasmosis - Felis catus (domestic cat)
KEGG pathway fca05145
Organism: Felis catus (domestic cat) (Eukaryotes > Animals > Mammals > Carnivora)
The steps and any description are KEGG's general ones. This genome's genes are matched to them by orthology.
Class: Human Diseases > Infectious disease: parasitic

Toxoplasma gondii is an obligate intracellular parasite that is prevalent worldwide. The tachyzoite form acquired by oral ingestion downmodulates proinflammatory signaling pathways via various mechanisms. During early infection, nuclear translocation of NFkB is temporally blocked and p38 MAPK phosphorylation is prevented, suppressing IL-12 production. Another pathway for IL-12 induction occurs through CCR5 dependent pathway, but parasitic induction of an eicosanoid LXA4 contributes to the downregulation of IL-12. Direct activation of STAT3 by the parasite enhance anti-inflammatory function of IL-10 and TGF beta. T. gondii can cause lifelong chronic infection by establishing an anti-apoptotic environment through induction of bcl-2 or IAPs and by redirecting LDL-mediated cholesterol transport to scavenge nutrients from the host.

[Interactions and regulation (reference wiring, genes placed by orthology)]
  IFNG binds IFNGR1/IFNGR2.
  IFNGR1/IFNGR2 binds JAK1/JAK2.
  JAK1/JAK2 activates STAT1 by phosphorylation.
  STAT1 activates CIITA.
  STAT1 induces expression of NOS2.
  CIITA induces expression of DRA group (DRA, 101098301 [MHC2], 111556169 [MHC2], 101082906 [MHC2], 101084108 [MHC2], 101088734 [MHC2], 111556173 [MHC2], 101090518 [MHC2], 111560441 [MHC2], 101090771 [MHC2], 111560440 [MHC2], 101082653 [MHC2], 101090265 [MHC2], 101084962 [MHC2], 111560443 [MHC2], 111560444 [MHC2], 111560445 [MHC2], 111556176 [MHC2], 111558969 [MHC2], 111558970 [MHC2], FECA-DRB).
  LY96 binds TLR4.
  TLR4 activates MYD88.
  MYD88 activates IRAK1/IRAK4.
  IRAK1/IRAK4 activates TRAF6.
  TRAF6 activates the complex of TAB1/TAB2 + MAP3K7.
  SOCS1 inhibits JAK1/JAK2 by binding.
  LAMC1 group (LAMC1, LAMB1, LAMA1, LAMA2, LAMA3, LAMA5, LAMA4, LAMB2, LAMB3, LAMB4, LAMC2, LAMC3) binds ITGA6/ITGB1.
  HSPA2/HSPA8/101091022 [HSPA1_6_8] binds TLR2.
  TLR2 activates MYD88.
  MAP3K7 activates MAP2K3/MAP2K6 and CHUK/IKBKB/IKBKG by phosphorylation.
  MAP3K7 indirectly activates MAPK8/MAPK10/MAPK9 and MAPK1/MAPK3 by phosphorylation.
  MAP2K3/MAP2K6 activates MAPK14 group (MAPK14, MAPK13, MAPK12, MAPK11) by phosphorylation.
  CHUK/IKBKB/IKBKG phosphorylates NFKBIA/NFKBIB.
  NFKBIA/NFKBIB dissociates from NFKB1/RELA.
  NFKB1/RELA induces expression of NOS2, IL12A/IL12B, TNF, BCL2/BCL2L1 and BIRC2 group (BIRC2, XIAP, BIRC7, 101083444 [BIRC2_3]).
  BIRC2 group inhibits CASP9 and CASP3.
  CASP9 activates CASP3.
  TNF binds TNFRSF1A.
  TNFRSF1A indirectly activates CASP8.
  CASP8 activates CASP3.
  CD40LG binds CD40.
  CD40 indirectly induces expression of IL12A/IL12B.
  GNAI1 group (GNAI1, GNAI3, GNAI2, GNAO1) indirectly activates PIK3CG/PIK3R5/PIK3R6.
  PIK3CG/PIK3R5/PIK3R6 activates PDPK1 via Phosphatidylinositol-3,4,5-trisphosphate.
  PDPK1 activates AKT1/AKT3/AKT2 by phosphorylation.
  AKT1/AKT3/AKT2 inhibits BAD by phosphorylation.
  101098213 [CYC] group (101098213 [CYC], 101094614 [CYC], 101088122 [CYC], 101100947 [CYC]) activates CASP9.
  PPIF activates CCR5.
  CCR5 activates GNAI1 group.
  GNAI1 group indirectly induces expression of IL12A/IL12B.
  ALOX5 is linked to Lipoxin A4 (relation type not given).
  IL10 binds IL10RA/IL10RB.
  IL10RA/IL10RB binds JAK1/TYK2.
  JAK1/TYK2 activates STAT3 by phosphorylation.
  STAT3 indirectly represses expression of IL12A/IL12B.

[Genes]
  IFNG (493965): interferon gamma precursor [K04687]
  IFNGR1 (101086811): interferon gamma receptor 1 [K05132]
  IFNGR2 (101092286): interferon gamma receptor 2 isoform X1 [K05133]
  JAK1 (101084377): tyrosine-protein kinase JAK1 [K11217; EC 2.7.10.2]
  JAK2 (101088959): tyrosine-protein kinase JAK2 isoform X2 [K04447; EC 2.7.10.2]
  STAT1 (101084561): signal transducer and activator of transcription 1-alpha/beta [K11220]
  CIITA (101087372): MHC class II transactivator isoform X1 [K08060; EC 2.7.11.1]
  DRA (101088996): HLA class II histocompatibility antigen, DR alpha chain-like precursor [K06752]
  DRA (100169654): MHC class II antigen DRA precursor [K06752]
  101098301: MHC class II antigen [K06752]
  111556169: MHC class II antigen [K06752]
  101082906: HLA class II histocompatibility antigen, DO beta chain isoform X2 [K06752]
  101084108: HLA class II histocompatibility antigen, DM alpha chain [K06752]
  101088734: MHC class II antigen [K06752]
  111556173: MHC class II antigen [K06752]
  101090518: MHC class II antigen [K06752]
  111560441: MHC class II antigen [K06752]
  101090771: MHC class II antigen [K06752]
  111560440: DLA class II histocompatibility antigen, DR-1 beta chain-like [K06752]
  101082653: DLA class II histocompatibility antigen, DR-1 beta chain [K06752]
  101090265: HLA class II histocompatibility antigen, DM beta chain isoform X1 [K06752]
  101084962: HLA class II histocompatibility antigen, DP beta 1 chain [K06752]
  111560443: MHC class II antigen [K06752]
  111560444: HLA class II histocompatibility antigen, DO alpha chain-like [K06752]
  111560445: LOW QUALITY PROTEIN: HLA class II histocompatibility antigen, DP alpha 1 chain-like [K06752]
  111556176: MHC class II antigen [K06752]
  111558969: MHC class II antigen [K06752]
  111558970: HLA class II histocompatibility antigen, DR alpha chain-like [K06752]
  FECA-DRB (102899262): DLA class II histocompatibility antigen, DR-1 beta chain-like [K06752]
  NOS2 (101087020): nitric oxide synthase, inducible isoform X2 [K13241; EC 1.14.13.39]
  SOCS1 (111558242): suppressor of cytokine signaling 1 [K04694]
  MYD88 (101087092): myeloid differentiation primary response protein MyD88 [K04729]
  IRAK1 (101090500): interleukin-1 receptor-associated kinase 1 isoform X1 [K04730; EC 2.7.11.1]
  IRAK4 (101100225): interleukin-1 receptor-associated kinase 4 isoform X1 [K04733; EC 2.7.11.1]
  TRAF6 (101099750): TNF receptor-associated factor 6 [K03175; EC 2.3.2.27]
  MAP3K7 (101095899): mitogen-activated protein kinase kinase kinase 7 isoform X1 [K04427; EC 2.7.11.25]
  TAB1 (101083606): TGF-beta-activated kinase 1 and MAP3K7-binding protein 1 isoform X3 [K04403]
  TAB2 (101098714): TGF-beta-activated kinase 1 and MAP3K7-binding protein 2 [K04404]
  MAPK1 (101087614): mitogen-activated protein kinase 1 [K04371; EC 2.7.11.24]
  MAPK3 (101087958): mitogen-activated protein kinase 3 [K04371; EC 2.7.11.24]
  MAPK8 (101091310): mitogen-activated protein kinase 8 isoform X1 [K04440; EC 2.7.11.24]
  MAPK10 (101101463): mitogen-activated protein kinase 10 isoform X1 [K04440; EC 2.7.11.24]
  MAPK9 (101084765): mitogen-activated protein kinase 9 isoform X1 [K04440; EC 2.7.11.24]
  MAP2K3 (101082274): dual specificity mitogen-activated protein kinase kinase 3 [K04432; EC 2.7.12.2]
  MAP2K6 (101089813): dual specificity mitogen-activated protein kinase kinase 6 isoform X1 [K04433; EC 2.7.12.2]
  MAPK14 (101101135): mitogen-activated protein kinase 14 isoform X1 [K04441; EC 2.7.11.24]
  MAPK13 (101091536): mitogen-activated protein kinase 13 isoform X1 [K04441; EC 2.7.11.24]
  MAPK12 (111556320): mitogen-activated protein kinase 12 [K04441; EC 2.7.11.24]
  MAPK11 (105260786): mitogen-activated protein kinase 11 isoform X1 [K04441; EC 2.7.11.24]
  CHUK (101095617): inhibitor of nuclear factor kappa-B kinase subunit alpha isoform X1 [K04467; EC 2.7.11.10]
  IKBKB (100142682): inhibitor of nuclear factor kappa-B kinase subunit beta isoform X2 [K07209; EC 2.7.11.10]
  IKBKG (101086544): NF-kappa-B essential modulator isoform X1 [K07210]
  NFKBIA (101090622): NF-kappa-B inhibitor alpha [K04734]
  NFKBIB (101099259): LOW QUALITY PROTEIN: NF-kappa-B inhibitor beta [K02581]
  NFKB1 (100142683): nuclear factor NF-kappa-B p105 subunit isoform X1 [K02580]
  RELA (101096604): transcription factor p65 [K04735]
  IL12A (493741): interleukin-12 subunit alpha precursor [K05406]
  IL12B (768273): interleukin-12 subunit beta precursor [K05425]
  TNF (493755): tumor necrosis factor precursor [K03156]
  BCL2 (493934): apoptosis regulator Bcl-2 [K02161]
  BCL2L1 (493701): bcl-2-like protein 1 [K04570]
  101083444: baculoviral IAP repeat-containing protein 3 [K16060]
  BIRC2 (101101663): baculoviral IAP repeat-containing protein 2 [K16060]
  XIAP (101090594): LOW QUALITY PROTEIN: E3 ubiquitin-protein ligase XIAP [K04725; EC 2.3.2.27]
  BIRC7 (101080371): baculoviral IAP repeat-containing protein 7 isoform X1 [K16061]
  LY96 (101100862): lymphocyte antigen 96 [K05400]
  TLR4 (493698): toll-like receptor 4 precursor [K10160]
  101091022: heat shock 70 kDa protein 1-like [K03283]
  HSPA2 (101088003): heat shock-related 70 kDa protein 2 [K03283]
  HSPA8 (101087422): heat shock cognate 71 kDa protein [K03283]
  TLR2 (493797): toll-like receptor 2 [K10159]
  LAMA1 (101083299): laminin subunit alpha-1 isoform X2 [K05637]
  LAMA2 (101092612): LOW QUALITY PROTEIN: laminin subunit alpha-2 [K05637]
  LAMA3 (101100161): laminin subunit alpha-3 isoform X5 [K06240]
  LAMA5 (101083923): LOW QUALITY PROTEIN: laminin subunit alpha-5 [K06240]
  LAMA4 (101086907): laminin subunit alpha-4 isoform X2 [K06241]
  LAMB1 (101080367): laminin subunit beta-1 [K05636]
  LAMB2 (101082047): laminin subunit beta-2 isoform X1 [K06243]
  LAMB3 (101088641): laminin subunit beta-3 [K06244]
  LAMB4 (101101552): laminin subunit beta-4 isoform X1 [K06245]
  LAMC1 (101090321): laminin subunit gamma-1 [K05635]
  LAMC2 (101089571): laminin subunit gamma-2 [K06246]
  LAMC3 (101098499): LOW QUALITY PROTEIN: laminin subunit gamma-3 [K06247]
  ITGA6 (101092454): LOW QUALITY PROTEIN: integrin alpha-6 [K06485]
  ITGB1 (751821): integrin beta-1 precursor [K05719]
  LDLR (101080362): low-density lipoprotein receptor isoform X2 [K12473]
  TNFRSF1A (493957): tumor necrosis factor receptor superfamily member 1A precursor [K03158]
  CASP8 (100142684): caspase-8 isoform X1 [K04398; EC 3.4.22.61]
  CASP3 (493932): caspase-3 [K02187; EC 3.4.22.56]
  101098213: cytochrome c [K08738]
  101094614: cytochrome c [K08738]
  101088122: cytochrome c-like [K08738]
  101100947: cytochrome c [K08738]
  CASP9 (768260): caspase-9 isoform X1 [K04399; EC 3.4.22.62]
  GNAI1 (101092837): guanine nucleotide-binding protein G(i) subunit alpha-1 isoform X1 [K04630]
  GNAI3 (101100320): guanine nucleotide-binding protein G(k) subunit alpha [K04630]
  GNAI2 (101089679): guanine nucleotide-binding protein G(i) subunit alpha-2 [K04630]
  GNAO1 (101101353): guanine nucleotide-binding protein G(o) subunit alpha isoform X2 [K04534]
  PIK3CG (101096215): phosphatidylinositol 4,5-bisphosphate 3-kinase catalytic subunit gamma isoform isoform X1 [K21289; EC 2.7.1.153]
  PIK3R5 (101082354): phosphoinositide 3-kinase regulatory subunit 5 isoform X1 [K21290]
  PIK3R6 (101082104): phosphoinositide 3-kinase regulatory subunit 6 isoform X1 [K21290]
  PDPK1 (101101686): 3-phosphoinositide-dependent protein kinase 1 isoform X2 [K06276; EC 2.7.11.1]
  AKT1 (101087931): RAC-alpha serine/threonine-protein kinase [K04456; EC 2.7.11.1]
  AKT3 (101092818): RAC-gamma serine/threonine-protein kinase isoform X2 [K04456; EC 2.7.11.1]
  AKT2 (100499544): RAC-beta serine/threonine-protein kinase isoform X1 [K04456; EC 2.7.11.1]
  BAD (768269): bcl2-associated agonist of cell death [K02158]
  CD40LG (493850): CD40 ligand [K03161]
  CD40 (101085363): tumor necrosis factor receptor superfamily member 5 isoform X1 [K03160]
  PPIF (101099589): peptidyl-prolyl cis-trans isomerase F, mitochondrial isoform X5 [K09565; EC 5.2.1.8]
  CCR5 (493769): C-C chemokine receptor type 5 [K04180]
  ALOX5 (101097422): arachidonate 5-lipoxygenase isoform X1 [K00461; EC 1.13.11.34]
  IL10 (493683): interleukin-10 precursor [K05443]
  IL10RA (101087601): interleukin-10 receptor subunit alpha isoform X1 [K05134]
  IL10RB (101090038): interleukin-10 receptor subunit beta [K05135]
  TYK2 (101090171): non-receptor tyrosine-protein kinase TYK2 [K11219; EC 2.7.10.2]
  STAT3 (101095698): signal transducer and activator of transcription 3 isoform X1 [K04692]
  TGFB1 (768263): transforming growth factor beta-1 isoform X2 [K13375]
  TGFB2 (101093414): transforming growth factor beta-2 isoform X2 [K13376]
  TGFB3 (101098469): transforming growth factor beta-3 isoform X1 [K13377]

[Compounds on the reference map, across all species]
Calcium cation; Phosphatidylinositol-3,4,5-trisphosphate; Lipoxin A4

[Related pathways]
  Arachidonic acid metabolism; MAPK signaling pathway; Endocytosis; Apoptosis; Toll-like receptor signaling pathway; JAK-STAT signaling pathway

[References]
  Denkers EY and Butcher BA. Sabotage and exploitation in macrophages parasitized by intracellular protozoans. Trends Parasitol 21:35-41 (2005) doi:10.1016/j.pt.2004.10.004
  Denkers EY. From cells to signaling cascades: manipulation of innate immunity by Toxoplasma gondii. FEMS Immunol Med Microbiol 39:193-203 (2003) doi:10.1016/S0928-8244(03)00279-7
  Pollard AM et al. The role of specific Toxoplasma gondii molecules in manipulation of innate immunity. Trends Parasitol 25:491-4 (2009) doi:10.1016/j.pt.2009.07.009
  Leng J et al. Dysregulation of macrophage signal transduction by Toxoplasma gondii: past progress and recent advances. Parasite Immunol 31:717-28 (2009) doi:10.1111/j.1365-3024.2009.01122.x
  Miller CM et al. The immunobiology of the innate response to Toxoplasma gondii. Int J Parasitol 39:23-39 (2009) doi:10.1016/j.ijpara.2008.08.002
  Denkers EY et al. In the belly of the beast: subversion of macrophage proinflammatory signalling cascades during Toxoplasma gondii infection. Cell Microbiol 5:75-83 (2003) doi:10.1046/j.1462-5822.2003.00258.x
  Gazzinelli RT and Denkers EY. Protozoan encounters with Toll-like receptor signalling pathways: implications for host parasitism. Nat Rev Immunol 6:895-906 (2006) doi:10.1038/nri1978
  Lang C et al. Subversion of innate and adaptive immune responses by Toxoplasma gondii. Parasitol Res 100:191-203 (2007) doi:10.1007/s00436-006-0306-9
  Blader IJ and Saeij JP. Communication between Toxoplasma gondii and its host: impact on parasite growth, development, immune evasion, and virulence. APMIS 117:458-76 (2009) doi:10.1111/j.1600-0463.2009.02453.x
  Boothroyd JC and Dubremetz JF. Kiss and spit: the dual roles of Toxoplasma rhoptries. Nat Rev Microbiol 6:79-88 (2008) doi:10.1038/nrmicro1800
  Denkers EY et al. Manipulation of mitogen-activated protein kinase/nuclear factor-kappaB-signaling cascades during intracellular Toxoplasma gondii infection. Immunol Rev 201:191-205 (2004) doi:10.1111/j.0105-2896.2004.00180.x
  Yarovinsky F. Toll-like receptors and their role in host resistance to Toxoplasma gondii. Immunol Lett 119:17-21 (2008) doi:10.1016/j.imlet.2008.05.007
  Coppens I and Joiner KA. Parasitehost cell interactions in toxoplasmosis: new avenues for intervention? Expert Rev Mol Med 2001:1-20 (2001) doi:10.1017/S1462399401002277
  Aliberti J and Sher A. Role of G-protein-coupled signaling in the induction and regulation of dendritic cell function by Toxoplasma gondii. Microbes Infect 4:991-7 (2002) doi:10.1016/S1286-4579(02)01618-0
  Sher A et al. Induction and regulation of IL-12-dependent host resistance to Toxoplasma gondii. Immunol Res 27:521-8 (2003) doi:10.1385/IR:27:2-3:521
  Bonhomme A et al. Signaling during the invasion of host cells by Toxoplasma gondii. FEMS Microbiol Rev 23:551-61 (1999) doi:10.1111/j.1574-6976.1999.tb00413.x
  Laliberte J and Carruthers VB. Host cell manipulation by the human pathogen Toxoplasma gondii. Cell Mol Life Sci 65:1900-15 (2008) doi:10.1007/s00018-008-7556-x
  Bogdan C and Rollinghoff M. How do protozoan parasites survive inside macrophages? Parasitol Today 15:22-8 (1999) doi:10.1016/S0169-4758(98)01362-3
  Molestina RE and Sinai AP. Host and parasite-derived IKK activities direct distinct temporal phases of NF-kappaB activation and target gene expression following Toxoplasma gondii infection. J Cell Sci 118:5785-96 (2005) doi:10.1242/jcs.02709
